KDO(2)-lipid A biosynthesis in Marinomonas aquimarina

Class: Glycolipid biosynthesis. Proteins placed by automatic annotation (unreviewed entries).

Sub-pathway: KDO(2)-lipid A from CMP-3-deoxy-D-manno-octulosonate and lipid IV(A)
Step 3 of 4: Kdo2-lipid IVA acyltransferase (EC 2.3.1.241). Genes: htrB_1 (MAQ5080_01103, A0A1A8T7E0)
  an alpha-Kdo-(2->4)-alpha-Kdo-(2->6)-lipid IVA + a fatty acyl-[ACP] = an alpha-Kdo-(2->4)-alpha-Kdo-(2->6)-(acyl)-lipid IVA + holo-[ACP] [RHEA:69396]

Not placed at a step:
Other members. Genes: acpP (MAQ5080_02066, A0A1A8TFF8)
